# Zellweger Syndrome (SMP0120495, PW121749)

Organism: Mus musculus
Category: Metabolite Pathway / Disease

## Description
Zellweger syndrome, also known as cerebrohepatorenal syndrome, is an autosomal recessive peroxisome biogenesis disorder that is part of the family of Zellweger spectrum disorders. It is caused by a defect in one of 12 or more of the PEX genes (PEX1, 2, 3, 5, 6, 10, 12, 13, 14, 16, 19 and 26) that produce proteins called peroxins. Peroxins are used in the formation of peroxisomes, and can be involved in recognition of proteins targeted for the peroxisome, as well as their transport into the peroxisome. Peroxisomes typically break down both very long chain and branched fatty acids, but if they aren't present, these fatty acids build up in the blood and body, harming organs such as the brain and liver. Additionally, due to the fact that some processes, such as plasmalogen biosynthesis, occur in or using peroxisomes, and can lead to deficiencies in plasmalogens. These are important in brain and lung function, leading to other symptoms. Zellweger syndrome is characterized by an increase in levels of very long chain fatty acids in the blood plasma, as well as more visible physical symptoms, such as an abnormally large or small head at birth, characteristic facial features and poor muscle tone, which can lead to an inability of infants to feed. Other symptoms include an enlarged liver, skeletal abnormalities and low CNS function. Infants very rarely live longer than one year, and the only treatment is for symptoms the patient is experiencing, not for the syndrome itself.

## Reactions
1. Transport: CE(22:2(13Z,16Z)) [Extracellular Space] => CE(22:2(13Z,16Z))
2. Water + CE(22:2(13Z,16Z)) => Palmitic acid + Cholesterol; catalyst: Lysosomal acid lipase/cholesteryl ester hydrolase (Lipa); EC 3.1.1.13
3. Transport: Cholesterol [Extracellular Space] => Cholesterol
4. Oxygen + Cholesterol + AH2 => Water + 25-Hydroxycholesterol + A; catalyst: Cholesterol 25-hydroxylase (Ch25h); EC 1.14.99.38; in Endoplasmic Reticulum
5. Oxygen + NADPH + 25-Hydroxycholesterol => Water + NADP + 7-a,25-Dihydroxycholesterol; catalyst: 25-hydroxycholesterol 7-alpha-hydroxylase (Cyp7b1); EC 1.14.13.100
6. 3 Oxygen + Cholesterol + 3 NADPH => 4 Water + 3 NADP + 27-Hydroxycholesterol; catalyst: 25-hydroxycholesterol 7-alpha-hydroxylase (Cyp7b1); EC 1.14.13.100
7. Oxygen + NADPH + 27-Hydroxycholesterol => Water + NADP + 7-a,27-Dihydroxycholesterol; catalyst: Cholesterol 7-alpha-monooxygenase (Cyp7a1); EC 1.14.13.17
8. 7-a,27-Dihydroxycholesterol + NADP => 7 α,26-Dihydroxy-4-cholesten-3-one + NADPH; catalyst: 3 beta-hydroxysteroid dehydrogenase type 7 (Hsd3b7); in Endoplasmic Reticulum
9. Oxygen + NADPH + 27-Hydroxycholesterol => Water + NADP + 7-a,27-Dihydroxycholesterol; catalyst: 25-hydroxycholesterol 7-alpha-hydroxylase (Cyp7b1); EC 1.14.13.100
10. 3 Oxygen + 3 NADPH + 27-Hydroxycholesterol => 4 Water + 3 NADP + 3 β-Hydroxy-5-cholestenoate; catalyst: Sterol 26-hydroxylase, mitochondrial (Cyp27a1); EC 1.14.13.15
11. Oxygen + 3 β-Hydroxy-5-cholestenoate + NADPH => Water + 3β,7α-Dihydroxy-5-cholestenoate + NADP; catalyst: 25-hydroxycholesterol 7-alpha-hydroxylase (Cyp7b1); EC 1.14.13.100
12. 3β,7α-Dihydroxy-5-cholestenoate + NAD => NADH + 7α-Hydroxy-3-oxo-4-cholestenoate; catalyst: 3 beta-hydroxysteroid dehydrogenase type 7 (Hsd3b7)
13. Oxygen + Cholesterol + NADPH => Water + NADP + 7a-Hydroxycholesterol; catalyst: Cholesterol 7-alpha-monooxygenase (Cyp7a1); EC 1.14.13.17
14. 7a-Hydroxycholesterol + NAD => NADH + 7a-Hydroxy-cholestene-3-one; catalyst: 3 beta-hydroxysteroid dehydrogenase type 7 (Hsd3b7)
15. Oxygen + NADPH + 7a-Hydroxy-cholestene-3-one => Water + 7a,12a-Dihydroxy-cholestene-3-one + NADP; catalyst: 7-alpha-hydroxycholest-4-en-3-one 12-alpha-hydroxylase (Cyp8b1); EC 1.14.13.95
16. 7a,12a-Dihydroxy-cholestene-3-one + NADPH => NADP + 7a,12a-Dihydroxy-5b-cholestan-3-one; catalyst: Alcohol dehydrogenase [NADP(+)] (Akr1a1); EC 1.3.1.3
17. NADP + 7a,12a-Dihydroxy-5b-cholestan-3-one => NADPH + 5-b-Cholestane-3a ,7a ,12a-triol; catalyst: Alcohol dehydrogenase [NADP(+)] (Akr1a1)
18. 3 Oxygen + 3 NADPH + 5-b-Cholestane-3a ,7a ,12a-triol => 4 Water + 3 NADP + 27-Deoxy-5b-cyprinol; catalyst: Sterol 26-hydroxylase, mitochondrial (Cyp27a1); EC 1.14.13.15
19. 3 Oxygen + 3 NADPH + 27-Deoxy-5b-cyprinol => 4 Water + 3 NADP + 3a,7a,12a-Trihydroxy-5b-cholestan-26-al; catalyst: Sterol 26-hydroxylase, mitochondrial (Cyp27a1); EC 1.14.13.15
20. 3a,7a,12a-Trihydroxy-5b-cholestan-26-al => 3α,7α,12α-Trihydroxy-5β-cholestanoic acid; catalyst: Sterol 26-hydroxylase, mitochondrial (Cyp27a1); EC 1.14.13.15
21. Coenzyme A + 3α,7α,12α-Trihydroxy-5β-cholestanoic acid + Adenosine triphosphate => Adenosine diphosphate + 3a,7a,12a-Trihydroxy-5b-24-oxocholestanoyl-CoA + Pyrophosphate; catalyst: Bile acyl-CoA synthetase (Slc27a5); EC 6.2.1.7
22. 3a,7a,12a-Trihydroxy-5b-24-oxocholestanoyl-CoA => 3a,7a,12a-Trihydroxy-5b-24-oxocholestanoyl-CoA (the change is not specified); catalyst: Alpha-methylacyl-CoA racemase (Amacr); EC 5.1.99.4; in Peroxisome
23. 3a,7a,12a-Trihydroxy-5b-24-oxocholestanoyl-CoA + Coenzyme A => Propionyl-CoA + Choloyl-CoA; catalyst: Non-specific lipid-transfer protein (Scp2); EC 2.3.1.176; in Peroxisome
24. Taurine + Choloyl-CoA => Taurocholic acid + Coenzyme A; catalyst: Bile acid-CoA:amino acid N-acyltransferase (Baat); in Cytoplasm
25. Choloyl-CoA + Glycine => Coenzyme A + Glycocholic acid; catalyst: Bile acid-CoA:amino acid N-acyltransferase (Baat)
26. 3a,7a,12a-Trihydroxy-5b-24-oxocholestanoyl-CoA + Acceptor + Water => Reduced acceptor + 3a,7a,12a-Trihydroxy-5b-cholest-24-enoyl-CoA; catalyst: Peroxisomal acyl-coenzyme A oxidase 2 (Acox2); EC 1.17.99.3; in Peroxisome
27. Water + 3a,7a,12a-Trihydroxy-5b-cholest-24-enoyl-CoA => 3a,7a,12a,24-Tetrahydroxy-5b-cholestanoyl-CoA; catalyst: Peroxisomal multifunctional enzyme type 2 (Hsd17b4); in Peroxisome
28. NAD + 3a,7a,12a,24-Tetrahydroxy-5b-cholestanoyl-CoA => 3a,7a,12a-Trihydroxy-5b-24-oxocholestanoyl-CoA + NADH; catalyst: Peroxisomal multifunctional enzyme type 2 (Hsd17b4); in Peroxisome
29. 27-Deoxy-5b-cyprinol => 5b-Cyprinol sulfate
30. Oxygen + Cholesterol + NADPH => Water + 24-Hydroxycholesterol + NADP; catalyst: Cholesterol 24-hydroxylase (Cyp46a1); EC 1.14.13.98
31. 24-Hydroxycholesterol + Oxygen + NADPH => Water + NADP + (24R)-Cholest-5-ene-3-β,7-α,24-triol; catalyst: 24-hydroxycholesterol 7-alpha-hydroxylase (Cyp39a1); EC 1.14.13.99
32. 7a-Hydroxy-5b-cholestan-3-one + NAD => 3a,7a-Dihydroxy-5b-cholestane + NADP; catalyst: Alcohol dehydrogenase [NADP(+)] (Akr1a1); in Cytosol
33. 3 Oxygen + 3 NADPH + 3a,7a-Dihydroxy-5b-cholestane => 3 Water + 3 NADP + 3 α,7 α,26-Trihydroxy-5β-cholestane; catalyst: Sterol 26-hydroxylase, mitochondrial (Cyp27a1); EC 1.14.13.15
34. 3 α,7 α,26-Trihydroxy-5β-cholestane => 3a,7a-Dihydroxy-5b-cholestan-26-al; catalyst: Sterol 26-hydroxylase, mitochondrial (Cyp27a1); EC 1.14.13.15
35. 3a,7a-Dihydroxy-5b-cholestan-26-al => 3α,7α-Dihydroxycoprostanic acid; catalyst: Sterol 26-hydroxylase, mitochondrial (Cyp27a1); EC 1.14.13.15
36. Coenzyme A + 3α,7α-Dihydroxycoprostanic acid + Adenosine triphosphate => 3'-AMP + 3a,7a-Dihydroxy-5b-cholestanoyl-CoA + Pyrophosphate; catalyst: Bile acyl-CoA synthetase (Slc27a5); EC 6.2.1.7
37. 3a,7a-Dihydroxy-5b-cholestanoyl-CoA => 3a,7a-Dihydroxy-5b-cholestanoyl-CoA (the change is not specified); catalyst: Alpha-methylacyl-CoA racemase (Amacr); EC 5.1.99.4; in Peroxisome
38. 3a,7a-Dihydroxy-5b-cholestanoyl-CoA + Water => 3a,7a-Dihydroxy-5b-cholest-24-enoyl-CoA; catalyst: Peroxisomal acyl-coenzyme A oxidase 2 (Acox2); EC 1.17.99.3; in Peroxisome
39. Water + 3a,7a-Dihydroxy-5b-cholest-24-enoyl-CoA => 3 α,7 α,24-Trihydroxy-5β-cholestanoyl-CoA; catalyst: Peroxisomal multifunctional enzyme type 2 (Hsd17b4); in Peroxisome
40. 3 α,7 α,24-Trihydroxy-5β-cholestanoyl-CoA => Chenodeoxycholoyl-CoA + Water; catalyst: Peroxisomal multifunctional enzyme type 2 (Hsd17b4); in Peroxisome
41. Chenodeoxycholoyl-CoA + Coenzyme A => Chenodeoxycholoyl-CoA + Propionyl-CoA; catalyst: Non-specific lipid-transfer protein (Scp2); EC 2.3.1.176; in Peroxisome
42. Taurine + Chenodeoxycholoyl-CoA => Taurochenodesoxycholic acid; catalyst: Bile acid-CoA:amino acid N-acyltransferase (Baat)
43. Glycine + Chenodeoxycholoyl-CoA => Chenodeoxycholic acid glycine conjugate + Glycocholic acid; catalyst: Bile acid-CoA:amino acid N-acyltransferase (Baat)
44. 3'-AMP + Choloyl-CoA + Pyrophosphate => Coenzyme A + Cholic acid + Adenosine triphosphate; catalyst: Bile acyl-CoA synthetase (Slc27a5); EC 6.2.1.7
45. Cholic acid + Chenodeoxycholoyl-CoA + Adenosine triphosphate => 3'-AMP + Chenodeoxycholic acid + Pyrophosphate; catalyst: Bile acyl-CoA synthetase (Slc27a5); EC 6.2.1.7
46. 7a-Hydroxy-5b-cholestan-3-one + NADP => NADPH + 7a-Hydroxy-cholestene-3-one; catalyst: Alcohol dehydrogenase [NADP(+)] (Akr1a1); EC 1.3.1.3

## Linked pathways
Intestinal Microflora via Cholic acid, Glycocholic acid, Deoxycholic acid glycine conjugate, Taurocholic acid, Taurodeoxycholic acid, Deoxycholic acid; Intestinal Microflora via Lithocholic acid glycine conjugate, Taurochenodesoxycholic acid, Lithocholyltaurine, Chenodeoxycholic acid glycine conjugate, Chenodeoxycholic acid, Lithocholic acid; Steroid Biosynthesis (SMP0000023) via Cholesterol

## Proteins
24-hydroxycholesterol 7-alpha-hydroxylase (Cyp39a1, Q9JKJ9); Alpha-methylacyl-CoA racemase (Amacr, O09174); Cholesterol 7-alpha-monooxygenase (Cyp7a1, Q64505); Non-specific lipid-transfer protein (Scp2, P32020); Peroxisomal acyl-coenzyme A oxidase 2 (Acox2, Q9QXD1); 3 beta-hydroxysteroid dehydrogenase type 7 (Hsd3b7, Q9EQC1); 25-hydroxycholesterol 7-alpha-hydroxylase (Cyp7b1, Q60991); Cholesterol 25-hydroxylase (Ch25h, Q9Z0F5); Bile acid-CoA:amino acid N-acyltransferase (Baat, Q91X34); Lysosomal acid lipase/cholesteryl ester hydrolase (Lipa, Q9Z0M5); Peroxisomal multifunctional enzyme type 2 (Hsd17b4, P51660); 7-alpha-hydroxycholest-4-en-3-one 12-alpha-hydroxylase (Cyp8b1, O88962); Bile acyl-CoA synthetase (Slc27a5, Q4LDG0); Cholesterol 24-hydroxylase (Cyp46a1, Q9WVK8); Sterol 26-hydroxylase, mitochondrial (Cyp27a1, Q9DBG1); Alcohol dehydrogenase [NADP(+)] (Akr1a1, Q9JII6)

## Metabolites
(24R)-Cholest-5-ene-3-β,7-α,24-triol; 24-Hydroxycholesterol; 25-Hydroxycholesterol; 27-Deoxy-5b-cyprinol; 27-Hydroxycholesterol; 3 α,7 α,24-Trihydroxy-5β-cholestanoyl-CoA; 3 α,7 α,26-Trihydroxy-5β-cholestane; 3 β-Hydroxy-5-cholestenoate; 3'-AMP; 3a,7a,12a,24-Tetrahydroxy-5b-cholestanoyl-CoA; 3a,7a,12a-Trihydroxy-5b-24-oxocholestanoyl-CoA; 3a,7a,12a-Trihydroxy-5b-cholest-24-enoyl-CoA; 3a,7a,12a-Trihydroxy-5b-cholestan-26-al; 3a,7a-Dihydroxy-5b-cholest-24-enoyl-CoA; 3a,7a-Dihydroxy-5b-cholestan-26-al; 3a,7a-Dihydroxy-5b-cholestane; 3a,7a-Dihydroxy-5b-cholestanoyl-CoA; 3α,7α,12α-Trihydroxy-5β-cholestanoic acid; 3α,7α-Dihydroxycoprostanic acid; 3β,7α-Dihydroxy-5-cholestenoate; 5-b-Cholestane-3a ,7a ,12a-triol; 5b-Cyprinol sulfate; 7 α,26-Dihydroxy-4-cholesten-3-one; 7-a,25-Dihydroxycholesterol; 7-a,27-Dihydroxycholesterol; 7a,12a-Dihydroxy-5b-cholestan-3-one; 7a,12a-Dihydroxy-cholestene-3-one; 7a-Hydroxy-5b-cholestan-3-one; 7a-Hydroxy-cholestene-3-one; 7a-Hydroxycholesterol; 7α-Hydroxy-3-oxo-4-cholestenoate; A; AH2; Acceptor; Adenosine diphosphate; Adenosine triphosphate; CE(22:2(13Z,16Z)); Chenodeoxycholic acid; Chenodeoxycholic acid glycine conjugate; Chenodeoxycholoyl-CoA; Cholesterol; Cholic acid; Choloyl-CoA; Coenzyme A; Deoxycholic acid; Deoxycholic acid glycine conjugate; Glycine; Glycocholic acid; Lithocholic acid; Lithocholic acid glycine conjugate; Lithocholyltaurine; NAD; NADH; NADP; NADPH; Oxygen; Palmitic acid; Propionyl-CoA; Pyrophosphate; Reduced acceptor; Taurine; Taurochenodesoxycholic acid; Taurocholic acid; Taurodeoxycholic acid; Water

## References
PMID 3119940, PMID 10842086, PMID 16141072, PMID 15489334, PMID 21183079, PMID 9642112, PMID 9671728